Lysine biosynthesis in Candidatus Atelocyanobacterium thalassa isolate ALOHA

Genome GCF_000025125.1 (Cyanobacteriota); 8 of 12 orthologous groups present.

- MetL1, Aspartate kinase (COG0527; EC 2.7.2.4): UCYN_RS04295 (WP_012954284.1, 591 aa)
  L-aspartate + ATP = 4-phospho-L-aspartate + ADP
- Asd, Aspartate-semialdehyde dehydrogenase (COG0136; EC 1.2.1.11): UCYN_RS00140 (WP_012953455.1, 337 aa)
  L-aspartate 4-semialdehyde + phosphate + NADP(+) = 4-phospho-L-aspartate + NADPH + H(+)
- DapA, 4-hydroxy-tetrahydrodipicolinate synthase (COG0329; EC 4.3.3.7): UCYN_RS00135 (WP_012953454.1, 299 aa)
  L-aspartate 4-semialdehyde + pyruvate = (2S,4S)-4-hydroxy-2,3,4,5-tetrahydrodipicolinate + H2O + H(+)
- DapB, 4-hydroxy-tetrahydrodipicolinate reductase (COG0289; EC 1.17.1.8): UCYN_RS05965 (WP_012954618.1, 276 aa)
  (1) (S)-2,3,4,5-tetrahydrodipicolinate + NAD(+) + H2O = (2S,4S)-4-hydroxy-2,3,4,5-tetrahydrodipicolinate + NADH + H(+). (2) (S)-2,3,4,5-tetrahydrodipicolinate + NADP(+) + H2O = (2S,4S)-4-hydroxy-2,3,4,5-tetrahydrodipicolinate + NADPH + H(+)
- AbgB, N-acetyldiaminopimelate deacetylase (COG1473; EC 3.5.1.47): UCYN_RS01505 (WP_041487819.1, 391 aa)
  N-acetyl-(2S,6S)-2,6-diaminopimelate + H2O = (2S,6S)-2,6-diaminopimelate + acetate
- DapF, Diaminopimelate epimerase (COG0253; EC 5.1.1.7): UCYN_RS02320 (WP_012953892.1, 279 aa)
  (2S,6S)-2,6-diaminopimelate = meso-2,6-diaminopimelate
- LysA, Diaminopimelate decarboxylase (COG0019; EC 4.1.1.20): UCYN_RS01475 (WP_012953723.1, 478 aa)
  meso-2,6-diaminopimelate + H(+) = L-lysine + CO2
- LysX, LysW-2-aminoadipate ligase (COG0189; EC 6.3.2.43): UCYN_RS04525 (WP_012954330.1, 319 aa)
  [amino-group carrier protein]-C-terminal-L-glutamate + L-2-aminoadipate + ATP = [amino-group carrier protein]-C-terminal-N-(1,4-dicarboxybutan-1-yl)-L-glutamine + ADP + phosphate + H(+)
Not found in this genome: DapD (COG2171), ARO8 (COG1167), Lys2b (COG3320), Saccharopine reductase (COG1748)
